# Protein biosynthesis > ribosome biogenesis > rRNA biosynthesis > ITS2 rRNA removal > pre-rRNA cleavage factor (LAS1)

Organism: Erigeron canadensis
Source: MapMan bin assignment (PLAZA 5.0)

Genes assigned to this bin (1):
- ECA238G0396

Identifier: 17.1.1.9.1
Parent bin: Protein biosynthesis > ribosome biogenesis > rRNA biosynthesis > ITS2 rRNA removal
